# RNA processing > RNA modification > dihydrouridylation > tRNA dihydrouridine synthase

Organism: Daucus carota
Source: MapMan bin assignment (PLAZA 5.0)

Genes assigned to this bin (5):
- DCAR_010864
- DCAR_025846
- DCAR_029679
- DCAR_003217
- DCAR_022791

Identifier: 16.5.4.1
Parent bin: RNA processing > RNA modification > dihydrouridylation
